L-serine biosynthesis in Bifidobacterium leontopitheci

Class: Amino-acid biosynthesis. Proteins placed by automatic annotation (unreviewed entries).

Sub-pathway: L-serine from 3-phospho-D-glycerate
Step 1 of 3: phosphoglycerate dehydrogenase (EC 1.1.1.95); 2-oxoglutarate reductase (EC 1.1.1.399). Genes: F7D09_1686 (A0A6I1GJK1)
  (2R)-3-phosphoglycerate + NAD(+) = 3-phosphooxypyruvate + NADH + H(+) [RHEA:12641]
  (R)-2-hydroxyglutarate + NAD(+) = 2-oxoglutarate + NADH + H(+) [RHEA:49612]
Step 2 of 3: phosphoserine transaminase (EC 2.6.1.52). Genes: F7D09_0912 (A0A6I1GFX8)
  O-phospho-L-serine + 2-oxoglutarate = 3-phosphooxypyruvate + L-glutamate [RHEA:14329]
  4-(phosphooxy)-L-threonine + 2-oxoglutarate = (R)-3-hydroxy-2-oxo-4-phosphooxybutanoate + L-glutamate [RHEA:16573]
Step 3 of 3: phosphoserine phosphatase (EC 3.1.3.3). Genes: F7D09_0071 (A0A6I1GPG1)
  O-phospho-L-serine + H2O = L-serine + phosphate [RHEA:21208]
  O-phospho-D-serine + H2O = D-serine + phosphate [RHEA:24873]
